Organism: Petrotoga mobilis SJ95, genome GCF_000018605.1 (Thermotogota); 2 of 24 orthologous groups of one pathway present.

- BtuR, ATP:corrinoid adenosyltransferase (COG2109; EC 2.5.1.17): PMOB_RS09700 (WP_012209670.1, 171 aa)
- PduO, Cob(II)alamin adenosyltransferase (COG2096; EC 2.5.1.17): PMOB_RS04560 (WP_012208706.1, 176 aa)
Not found in this genome: CysG (COG0007), CobF (COG2243), CobJ (COG1010), CobM (COG2875), CobK (COG2099), CobL (COG2241), CobL (COG2242), CobH (COG2082), CobB (COG1797), CobN (COG1429), CobT2 (COG4547), CobQ (COG1492), CbiB (COG1270), CobY (COG2266), CobU (COG2087), CobS (COG0368), CbiK (COG4822), SirB (COG2138), CbiG (COG2073), CbiD (COG1903), CobT (COG2038), CbiZ (COG1865)

Pathway or system: Cobalamine/B12 biosynthesis.
